Organism: Solimicrobium silvestre. Proteins placed by automatic annotation (unreviewed entries).

Sub-pathway: isocitrate from oxaloacetate
Step 1 of 2: citrate synthase (unknown stereospecificity) (EC 2.3.3.16); citrate (Si)-synthase (EC 2.3.3.1). Genes: S2091_3103 (A0A2S9GWT6)
  oxaloacetate + acetyl-CoA + H2O = citrate + CoA + H(+) [RHEA:16845]
Step 1 of 2: citrate synthase (unknown stereospecificity) (EC 2.3.3.16); citrate (Si)-synthase (EC 2.3.3.1); 2-methylcitrate synthase (EC 2.3.3.5). Genes: S2091_0674 (A0A2S9H3Y8)
  oxaloacetate + acetyl-CoA + H2O = citrate + CoA + H(+) [RHEA:16845]
  propanoyl-CoA + oxaloacetate + H2O = (2S,3S)-2-methylcitrate + CoA + H(+) [RHEA:23780]
Step 2 of 2: aconitate hydratase (EC 4.2.1.3). Genes: S2091_3093 (A0A2S9GWS6)
  citrate = D-threo-isocitrate [RHEA:10336]

Sub-pathway: succinate from succinyl-CoA (ligase route)
Step 1 of 1: succinate--CoA ligase (ADP-forming) (EC 6.2.1.5); succinate--CoA ligase (GDP-forming) (EC 6.2.1.4). Genes: sucD (S2091_4301, A0A2S9GTG7), sucC (S2091_4302, A0A2S9GTI6)
  succinate + ATP + CoA = succinyl-CoA + ADP + phosphate [RHEA:17661]
  GTP + succinate + CoA = succinyl-CoA + GDP + phosphate [RHEA:22120]

Sub-pathway: fumarate from succinate (eukaryal route)
Step 1 of 1: succinate dehydrogenase (EC 1.3.5.1). Genes: S2091_3100 (A0A2S9GWT8)
  a quinone + succinate = fumarate + a quinol [RHEA:40523]

Sub-pathway: (S)-malate from fumarate
Step 1 of 1: fumarate hydratase (EC 4.2.1.2). Genes: fumC (S2091_3438, A0A2S9GVY2)
  (S)-malate = fumarate + H2O [RHEA:12460]

Not placed at a step:
Other members. Genes: S2091_3099 (A0A2S9GWT2)

Pathway: tricarboxylic acid cycle (carbohydrate metabolism) in Solimicrobium silvestre.
